Organism: Noviherbaspirillum autotrophicum. Proteins placed by automatic annotation (unreviewed entries).

Sub-pathway: D-glyceraldehyde 3-phosphate and glycerone phosphate from D-glucose
Step 2 of 4: glucose-6-phosphate isomerase (EC 5.3.1.9). Genes: pgi (TSA66_09080, A0A0C2BSA4)
  alpha-D-glucose 6-phosphate = beta-D-fructose 6-phosphate [RHEA:11816]
Step 3 of 4: diphosphate--fructose-6-phosphate 1-phosphotransferase (EC 2.7.1.90). Genes: pfp (TSA66_04485, A0A0C2BG66)
  beta-D-fructose 6-phosphate + diphosphate = beta-D-fructose 1,6-bisphosphate + phosphate + H(+) [RHEA:13613]
Step 3 of 4: 6-phosphofructokinase (EC 2.7.1.11). Genes: pfkA (TSA66_09535, A0A0C2BQN9)
  beta-D-fructose 6-phosphate + ATP = beta-D-fructose 1,6-bisphosphate + ADP + H(+) [RHEA:16109]
Step 4 of 4: fructose-bisphosphate aldolase (EC 4.1.2.13). Genes: TSA66_14415 (A0A0C2BNT6)
  beta-D-fructose 1,6-bisphosphate = D-glyceraldehyde 3-phosphate + dihydroxyacetone phosphate [RHEA:14729]

Sub-pathway: D-glyceraldehyde 3-phosphate from glycerone phosphate
Step 1 of 1: triose-phosphate isomerase (EC 5.3.1.1). Genes: tpiA (TSA66_18230, A0A0C2BWB7)
  D-glyceraldehyde 3-phosphate = dihydroxyacetone phosphate [RHEA:18585]

Sub-pathway: pyruvate from D-glyceraldehyde 3-phosphate
Step 2 of 5: phosphoglycerate kinase (EC 2.7.2.3). Genes: pgk (TSA66_14425, A0A0C2BUJ9)
  (2R)-3-phosphoglycerate + ATP = (2R)-3-phospho-glyceroyl phosphate + ADP [RHEA:14801]
Step 3 of 5: phosphoglycerate mutase (2,3-diphosphoglycerate-dependent) (EC 5.4.2.11); phosphoglycerate mutase (2,3-diphosphoglycerate-independent) (EC 5.4.2.12). Genes: gpmA (TSA66_22570, A0A0C2BSG1)
  (2R)-2-phosphoglycerate = (2R)-3-phosphoglycerate [RHEA:15901]
Step 4 of 5: phosphopyruvate hydratase (EC 4.2.1.11). Genes: eno (TSA66_08525, A0A0C1YK49)
  (2R)-2-phosphoglycerate = phosphoenolpyruvate + H2O [RHEA:10164]
Step 5 of 5: pyruvate kinase (EC 2.7.1.40). Genes: TSA66_14420 (A0A0C2BKD9)
  pyruvate + ATP = phosphoenolpyruvate + ADP + H(+) [RHEA:18157]

Pathway: glycolysis (carbohydrate degradation) in Noviherbaspirillum autotrophicum.
